Pathway: mRNA surveillance pathway - Anastrepha ludens (Mexican fruit fly)
KEGG pathway alud03015
Organism: Anastrepha ludens (Mexican fruit fly) (Eukaryotes > Animals > Insects > Diptera)
Genes are placed on KEGG's reference pathway by orthology. The organism may not use every step.
Class: Genetic Information Processing > Translation

The mRNA surveillance pathway is a quality control mechanism that detects and degrades abnormal mRNAs. These pathways include nonsense-mediated mRNA decay (NMD), nonstop mRNA decay (NSD), and no-go decay (NGD). NMD is a mechanism that eliminates mRNAs containing premature translation-termination codons (PTCs). In vertebrates, PTCs trigger efficient NMD when located upstream of an exon junction complex (EJC). Upf3, together with Upf1 and Upf2, may signal the presence of the PTC to the 5'end of the transcript, resulting in decapping and rapid exonucleolytic digestion of the mRNA. In the NSD pathway, which targets mRNAs lacking termination codons, the ribosome is believed to translate through the 3' untranslated region and stall at the end of the poly(A) tail. NSD involves an eRF3-like protein, Ski7p, which is hypothesized to bind the empty A site of the ribosome and recruit the exosome to degrade the mRNA from the 3' end. NGD targets mRNAs with stalls in translation elongation for endonucleolytic cleavage in a process involving the Dom34 and Hbs1 proteins.

[Interactions and regulation (reference wiring, genes placed by orthology)]
* Cbp80 binds Cbp20 and Upf1.
* Cpsf5 binds Cpsf6.
* cbc binds Pcf11.
* The complex of Fip1 + Cpsf73 + CPSF2 + CPSF1 + Clp binds the complex of Wdr33 + Wdr82 + flw/Pp1-87B/Pp1alpha-96A + Ssu72/128859161 [SSU72].
* sbr binds Nxt1.
* Sym binds the complex of CstF50 + CstF64 + su(f).
* Rb97D group (Rb97D, Rbp6, Hrb27C, msi, 128854720 [MSI]) binds pAbp.
* eRF1 binds the complex of Upf1 + Upf2 + Upf3.
* The complex of Upf1 + Upf2 + Upf3 binds eRF3.
* eRF3 binds pAbp.
* nonC binds mts group (mts, tws, wdb, wrd, Pp2A-29B, 128855243 [PPP2R3], 128866127 [PPP2R3]).
* nonC activates Upf1 by phosphorylation and binding.
* mts group binds Smg5 and Smg6.
* Smg5 binds Upf1.
* Smg6 binds Upf1.
* HBS1 binds pelo.

[Genes]
* Cbp80 (128858675): nuclear cap-binding protein subunit 1 [K12882]
* Cbp20 (128864014): nuclear cap-binding protein subunit 2 [K12883]
* Upf3 (128867806): regulator of nonsense transcripts 3B [K14328]
* tsu (128865858): RNA-binding protein 8A [K12876]
* mago (128866575): protein mago nashi [K12877]
* 128855550: eukaryotic initiation factor 4A-III [K13025; EC 5.6.2.7]
* Bin1 (128869007): histone deacetylase complex subunit SAP18 [K14324]
* Pnn (128866490): pinin isoform X1 [K13114]
* Acn (128865224): apoptotic chromatin condensation inducer in the nucleus isoform X1 [K12875]
* RnpS1 (128863828): RNA-binding protein with serine-rich domain 1 [K14325]
* Ref1 (128868560): THO complex subunit 4 [K12881]
* Dbp80 (128858575): DEAD-box helicase Dbp80 [K18655; EC 5.6.2.7]
* Gle1 (128867979): mRNA export factor Gle1 [K18723]
* sbr (128859322): nuclear RNA export factor 1 [K14284]
* Nxt1 (128867414): NTF2-related export protein [K14285]
* Hel25E (128863244): ATP-dependent RNA helicase WM6 [K12812; EC 5.6.2.7]
* Pym (128859783): partner of Y14 and mago [K14294]
* mRNA-cap (128858541): mRNA-capping enzyme isoform X1 [K13917; EC 2.7.7.50, 3.6.1.74]
* Rnmt (128857771): mRNA cap guanine-N7 methyltransferase [K00565; EC 2.1.1.56]
* caz (128857903): RNA-binding protein cabeza isoform X1 [K13098]
* TBPH (128868303): TAR DNA-binding protein 43 isoform X1 [K23600]
* Pabp2 (128865912): polyadenylate-binding protein 2 isoform X1 [K14396]
* Cpsf5 (128859822): cleavage and polyadenylation specificity factor subunit 5 [K14397]
* Cpsf6 (128861471): cleavage and polyadenylation specificity factor subunit 6 isoform X1 [K14398]
* 128866378: poly(A) polymerase type 3-like [K14376; EC 2.7.7.19]
* 128866450: poly(A) polymerase type 3-like [K14376; EC 2.7.7.19]
* 128866453: poly(A) polymerase type 3-like [K14376; EC 2.7.7.19]
* 128866457: poly(A) polymerase type 3-like [K14376; EC 2.7.7.19]
* 128866513: poly(A) polymerase type 3-like [K14376; EC 2.7.7.19]
* 128866518: poly(A) polymerase type 3-like [K14376; EC 2.7.7.19]
* 128866724: poly(A) polymerase type 3-like [K14376; EC 2.7.7.19]
* 128866826: poly(A) polymerase type 3-like [K14376; EC 2.7.7.19]
* 128866859: poly(A) polymerase type 3-like [K14376; EC 2.7.7.19]
* 128866872: poly(A) polymerase type 3-like [K14376; EC 2.7.7.19]
* 128866886: poly(A) polymerase type 3-like [K14376; EC 2.7.7.19]
* 128866887: poly(A) polymerase type 3-like [K14376; EC 2.7.7.19]
* 128866944: poly(A) polymerase type 3-like [K14376; EC 2.7.7.19]
* 128866971: poly(A) polymerase type 3-like [K14376; EC 2.7.7.19]
* 128867019: poly(A) polymerase type 3-like [K14376; EC 2.7.7.19]
* 128867021: poly(A) polymerase type 3-like [K14376; EC 2.7.7.19]
* 128867022: poly(A) polymerase alpha-like [K14376; EC 2.7.7.19]
* 128867024: poly(A) polymerase type 3-like [K14376; EC 2.7.7.19]
* 128867025: poly(A) polymerase alpha-like [K14376; EC 2.7.7.19]
* 128867205: poly(A) polymerase type 3-like [K14376; EC 2.7.7.19]
* 128867206: poly(A) polymerase type 3-like [K14376; EC 2.7.7.19]
* 128867991: poly(A) polymerase type 3-like [K14376; EC 2.7.7.19]
* 128868056: poly(A) polymerase type 3-like [K14376; EC 2.7.7.19]
* 128868057: poly(A) polymerase type 3-like [K14376; EC 2.7.7.19]
* 128868952: poly(A) polymerase type 3-like [K14376; EC 2.7.7.19]
* cbc (128859900): protein CLP1 homolog [K14399; EC 2.7.1.78]
* Pcf11 (128868073): uncharacterized protein LOC128868073 isoform X1 [K14400]
* CPSF1 (128868136): cleavage and polyadenylation specificity factor subunit 1 [K14401]
* CPSF2 (128871740): probable cleavage and polyadenylation specificity factor subunit 2 [K14402]
* Cpsf73 (128855662): cleavage and polyadenylation specificity factor 73 [K14403; EC 3.1.27.-]
* Clp (128866905): cleavage and polyadenylation specificity factor subunit 4 [K14404]
* Fip1 (128868751): pre-mRNA 3'-end-processing factor FIP1 [K14405]
* Wdr33 (128864858): pre-mRNA 3' end processing protein WDR33 [K15542]
* Wdr82 (128863829): WD repeat-containing protein 82 [K14962]
* flw (128858864): serine/threonine-protein phosphatase beta isoform isoform X1 [K06269; EC 3.1.3.16]
* Pp1-87B (128865280): serine/threonine-protein phosphatase alpha-2 isoform [K06269; EC 3.1.3.16]
* Pp1alpha-96A (128870247): serine/threonine-protein phosphatase alpha-1 isoform [K06269; EC 3.1.3.16]
* Ssu72 (128859155): RNA polymerase II subunit A C-terminal domain phosphatase SSU72 [K15544; EC 3.1.3.16]
* 128859161: RNA polymerase II subunit A C-terminal domain phosphatase SSU72-like [K15544; EC 3.1.3.16]
* CstF50 (128856896): cleavage stimulation factor subunit 1 [K14406]
* CstF64 (128855663): cleavage stimulation factor subunit 2 [K14407]
* su(f) (128859177): protein suppressor of forked [K14408]
* Sym (128871662): symplekin [K06100]
* 128854720: ribonucleoprotein RB97D-like isoform X1 [K14411]
* Rb97D (128855220): ribonucleoprotein RB97D [K14411]
* Rbp6 (128859874): RNA-binding protein Musashi homolog Rbp6 isoform X1 [K14411]
* Hrb27C (128865028): heterogeneous nuclear ribonucleoprotein 27C [K14411]
* msi (128871532): poly(U)-binding-splicing factor PUF60 [K14411]
* pAbp (128868321): polyadenylate-binding protein [K13126]
* eRF1 (128860306): eukaryotic peptide chain release factor subunit 1 isoform X1 [K03265]
* eRF3 (128863175): eukaryotic peptide chain release factor GTP-binding subunit ERF3A [K03267]
* Upf1 (128856891): regulator of nonsense transcripts 1 homolog [K14326; EC 5.6.2.5, 5.6.2.3]
* Upf2 (128857059): regulator of nonsense transcripts 2 [K14327]
* nonC (128858364): serine/threonine-protein kinase Smg1 [K08873; EC 2.7.11.1]
* Smg5 (128865344): nonsense-mediated mRNA decay factor SMG5 [K11125]
* Smg6 (128855810): telomerase-binding protein EST1A isoform X1 [K11124; EC 3.1.-.-]
* mts (128865120): serine/threonine-protein phosphatase PP2A [K04382; EC 3.1.3.16]
* Pp2A-29B (128862932): serine/threonine-protein phosphatase PP2A 65 kDa regulatory subunit isoform X1 [K03456]
* tws (128855358): protein phosphatase PP2A 55 kDa regulatory subunit isoform X1 [K04354]
* 128855243: serine/threonine-protein phosphatase 2A regulatory subunit B'' subunit gamma-like isoform X1 [K11583]
* 128866127: uncharacterized protein LOC128866127 [K11583]
* wdb (128855509): serine/threonine-protein phosphatase 2A 56 kDa regulatory subunit epsilon isoform [K11584]
* wrd (128863865): uncharacterized protein LOC128863865 isoform X1 [K11584]
* HBS1 (128861383): protein HBS1 [K14416]
* pelo (128860274): protein pelota [K06965]
